Proteus mirabilis T18

Carbohydrate-active enzymes of this genome, by CAZy family (locus or protein name [GenBank protein]).
Taxonomy ID: 584
Lineage: cellular organisms; Bacteria; Pseudomonadati; Pseudomonadota; Gammaproteobacteria; Enterobacterales; Morganellaceae; Proteus
Glycoside Hydrolases (GH) in 22 proteins; GlycosylTransferases (GT) in 37 proteins; Polysaccharide Lyases (PL) in 2 proteins; Carbohydrate Esterases (CE) in 3 proteins; Auxiliary Activitys (AA) in 1 proteins; Carbohydrate-Binding Modules (CBM) in 3 proteins

GH3
  BG029_08980 [ATC78561.1]
GH4
  BG029_00480 [ATC77009.1]
GH8
  BG029_01705 [ATC77231.1]
GH23
  BG029_14260 [ATC79542.1]
  BG029_09860 [ATC78730.1]
  BG029_06170 [ATC78052.1]
  BG029_04670 [ATC77772.1]
GH23+CBM50+CBM50
  BG029_05720 [ATC77973.1]
GH24
  BG029_07050 [ATC78203.1]
  BG029_09185 [ATC78602.1]
  BG029_09410 [ATC78645.1]
GH32
  BG029_16075 [ATC79878.1]
GH33
  BG029_00410 [ATC76995.1]
GH65
  BG029_06035 [ATC78033.1]
GH73
  BG029_13000 [ATC79317.1]
  BG029_18175 [ATC80260.1]
GH102
  BG029_16675 [ATC79985.1]
GH103
  BG029_10445 [ATC78834.1]
GH105
  BG029_15285 [ATC79730.1]
GH154
  BG029_15350 [ATC79742.1]
GHnc
  BG029_17775 [ATC80186.1]
  BG029_08940 [ATC78553.1]
GT2
  BG029_02300 [ATC77348.1]
  BG029_02095 [ATC77308.1]
  BG029_01675 [ATC77225.1]
  BG029_02110 [ATC77311.1]
  BG029_02125 [ATC77314.1]
  BG029_17420 [ATC80119.1]
  BG029_15140 (BcsA) [ATC79703.1]
  BG029_09940 [ATC78745.1]
  BG029_01990 [ATC77287.1]
GT4
  BG029_01955 [ATC77280.1]
  BG029_01970 [ATC77283.1]
  BG029_02000 [ATC77289.1]
  BG029_02005 [ATC77290.1]
  BG029_01965 [ATC77282.1]
  BG029_02170 [ATC77323.1]
GT9
  BG029_02025 [ATC77294.1]
  BG029_02020 [ATC77293.1]
  BG029_02030 [ATC77295.1]
  BG029_02010 [ATC77291.1]
GT19
  BG029_16505 [ATC79955.1]
GT25
  BG029_02165 [ATC77322.1]
  BG029_02120 [ATC77313.1]
GT26
  BG029_02875 [ATC77444.1]
GT28
  BG029_15000 [ATC79675.1]
GT30
  BG029_01995 [ATC77288.1]
GT51
  BG029_14130 [ATC79517.1]
  BG029_04500 [ATC77740.1]
  BG029_05650 [ATC77959.1]
  BG029_01235 [ATC77146.1]
GT56
  BG029_02865 [ATC77442.1]
GT83
  BG029_05975 [ATC78021.1]
  BG029_09955 [ATC78748.1]
GT119
  BG029_06720 [ATC78147.1]
  BG029_15005 [ATC79676.1]
GT120
  BG029_02870 [ATC77443.1]
GT121
  BG029_01975 [ATC77284.1]
GTnc
  BG029_01960 [ATC77281.1]
PL8
  BG029_15270 [ATC79727.1]
  BG029_15275 [ATC79728.1]
CE9
  BG029_15300 [ATC79733.1]
  BG029_06895 [ATC78173.1]
CE11
  BG029_14970 [ATC80523.1]
AA10
  BG029_18150 [ATC80255.1]
CBM50
  BG029_16305 (NlpD) [ATC79923.1]
  BG029_10355 [ATC78818.1]